Galactose metabolism in Mycobacterium ulcerans Agy99

Class: Carbohydrate metabolism. Proteins placed by automatic annotation (unreviewed entries).

Member: UDP-glucose--hexose-1-phosphate uridylyltransferase (EC 2.7.7.12). Genes: galT (MUL_0691, A0PLY0)
  alpha-D-galactose 1-phosphate + UDP-alpha-D-glucose = alpha-D-glucose 1-phosphate + UDP-alpha-D-galactose [RHEA:13989]
